Organism: Methanolinea sp., genome GCA_016699325.1 (Euryarchaeota); 4 of 7 orthologous groups of one pathway present.

- SsuD, Pyrimidine monooxygenase RutA (COG2141; EC 1.14.99.46): IPI71_00680 (QQR71082.1, 322 aa), IPI71_03515 (QQR71586.1, 329 aa)
- PncA, Ureidoacrylate amidohydrolase (COG1335; EC 3.5.1.110): IPI71_04265 (QQR71716.1, 191 aa)
- NfnB, Malonic semialdehyde reductase (COG0778; EC 1.1.1.298): IPI71_02935 (QQR71479.1, 168 aa), IPI71_06530 (QQR70340.1, 248 aa), IPI71_08710 (QQR70721.1, 175 aa)
- YdfG, 3-hydroxy acid dehydrogenase (COG4221; 1.1.1.298;EC 1.1.1.381): IPI71_00670 (QQR71080.1, 107 aa)
Not found in this genome: RidA (COG0251), RutF (COG1853), UraA (COG2233)

Pathway or system: Pyrimidine degradation.
